# Helicobacter pylori OK113

Carbohydrate-active enzymes of this genome, by CAZy family (locus or protein name [GenBank protein]).
Taxonomy ID: 1248725
Lineage: cellular organisms; Bacteria; Pseudomonadati; Campylobacterota; Epsilonproteobacteria; Campylobacterales; Helicobacteraceae; Helicobacter; Helicobacter pylori
Glycoside Hydrolases (GH) in 2 proteins; GlycosylTransferases (GT) in 28 proteins; Carbohydrate Esterases (CE) in 1 proteins

GH23 (1): HPOK113_0659 [BAM96567.1]
GH33 (1): HPOK113_0596 [BAM96504.1]
GT2 (1): HPOK113_0114 [BAM96022.1]
GT4 (1): HPOK113_0996 (CapJ) [BAM96904.1]
GT8 (6): HPOK113_0167 (Rfaj-1) [BAM96075.1]; HPOK113_1331 [BAM97239.1]; HPOK113_0217 (Rfaj-2) (fragment) [BAM96125.1]; HPOK113_0218 (fragment) [BAM96126.1]; HPOK113_1066 (fragment) [BAM96974.1]; HPOK113_1065 (fragment) [BAM96973.1]
GT9 (4): HPOK113_0464 [BAM96372.1]; HPOK113_1238 [BAM97146.1]; HPOK113_0288 (WaaC) [BAM96196.1]; HPOK113_1149 (WaaF) [BAM97057.1]
GT10 (2): HPOK113_0665 (fragment) [BAM96573.1]; HPOK113_1036 [BAM96944.1]
GT11 (2): HPOK113_0105 (fragment) [BAM96013.1]; HPOK113_0106 (fragment) [BAM96014.1]
GT19 (1): HPOK113_0876 (LpxB) [BAM96784.1]
GT25 (4): HPOK113_0840 [BAM96748.1]; HPOK113_0633 [BAM96541.1]; HPOK113_0818 (fragment) [BAM96726.1]; HPOK113_0634 (fragment) [BAM96542.1]
GT28 (1): HPOK113_1115 (MurG) [BAM97023.1]
GT30 (1): HPOK113_0964 (WaaA) [BAM96872.1]
GT51 (1): HPOK113_0614 (Pbp-1A) [BAM96522.1]
GT119 (2): HPOK113_0751 (Ftsw_1) [BAM96659.1]; HPOK113_1496 (FtsW) [BAM97404.1]
GT121 (1): HPOK113_0415 [BAM96323.1]
GTnc (1): HPOK113_0334 (NeuA) (fragment) [BAM96242.1]
CE11 (1): HPOK113_0402 (LpxC) [BAM96310.1]